EMBL GEMs Nitrosomonas halophila Nm1: Energy Metabolism
Organism: Nitrosomonas halophila Nm1
6 reactions and 2 genes.
The model file names no subsystems; reactions are grouped by the subsystem or pathway that their identifiers have in BiGG, VMH, KEGG or MetaCyc, so a group may be only a fragment of its pathway.

- 2 Fe3+ [extracellular space] + Ubiquinol [cytosol] -> 2 Fe2+ [extracellular space] + 2 H+ [extracellular space] + Ubiquinone [cytosol]. Quinon:iron(III) oxidoreductase, no gene assigned.
- 2 Flavodoxin reduced + H+ + Nicotinamide adenine dinucleotide - reduced + 2 Nicotinamide adenine dinucleotide phosphate <-> 2 Flavodoxin semi oxidized + Nicotinamide adenine dinucleotide + 2 Nicotinamide adenine dinucleotide phosphate - reduced in the cytosol. Flavodoxin : nadp reductase, no gene assigned.
- 3 H+ [cytosol] + Nicotinamide adenine dinucleotide - reduced [cytosol] + Ubiquinone [cytosol] -> Nicotinamide adenine dinucleotide [cytosol] + 2 H+ [extracellular space] + Ubiquinol [cytosol]. NADH dehydrogenase, encoded by WP_090411258.1.
- 4 H+ [cytosol] + 0.5 O2 [cytosol] + 2 Ferrocytochrome C [cytosol] -> H2O [cytosol] + 2 H+ [periplasm] + 2 Ferricytochrome c [cytosol]. Cytochrome-c oxidase (2 protons translocated) periplasm (EC 1.9.3.1), no gene assigned.
- Ferrocytochrome c C42H53FeN8O6S2 + Ferricytochrome c <-> Ferricytochrome b + Ferrocytochrome C in the cytosol. Cytochrome b Cytochrome c electron transfer, encoded by WP_090414732.1.
- Menaquinol 8 [cytosol] + 2 Ferricytochrome b [cytosol] -> Menaquinone 8 [cytosol] + 2 H+ [periplasm] + 2 Ferrocytochrome c C42H53FeN8O6S2 [cytosol]. Cytochrome b Menaquinone oxidoreductase, no gene assigned.